# Photosynthesis > photophosphorylation > photosystem I > LHC-I complex > component LHCa1

Organism: Beta vulgaris subsp. vulgaris
Source: MapMan bin assignment (MapMan store resource 534)

Genes assigned to this bin (1):
- bv2_047600_uhic

Identifier: 1.1.4.1.1
Parent bin: Photosynthesis > photophosphorylation > photosystem I > LHC-I complex
